Organism: Denitromonas halophila. Proteins placed by automatic annotation (unreviewed entries).

Member: lipid IVA 3-deoxy-D-manno-octulosonic acid transferase (EC 2.4.99.12). Genes: FHP91_13320 (A0A557QN57)
  lipid IVA (E. coli) + CMP-3-deoxy-beta-D-manno-octulosonate = alpha-Kdo-(2->6)-lipid IVA (E. coli) + CMP + H(+) [RHEA:28066]

Pathway: LPS core biosynthesis (bacterial outer membrane biogenesis) in Denitromonas halophila.
